Organism: Propionispora hippei DSM 15287. Proteins placed by automatic annotation (unreviewed entries).

Member: glucosamine-1-phosphate N-acetyltransferase (EC 2.3.1.157); UDP-N-acetylglucosamine diphosphorylase (EC 2.7.7.23). Genes: glmU (SAMN02745170_00465, A0A1M6BNW0)
  alpha-D-glucosamine 1-phosphate + acetyl-CoA = N-acetyl-alpha-D-glucosamine 1-phosphate + CoA + H(+) [RHEA:13725]
  N-acetyl-alpha-D-glucosamine 1-phosphate + UTP + H(+) = UDP-N-acetyl-alpha-D-glucosamine + diphosphate [RHEA:13509]
Member: UDP-3-O-(3-hydroxymyristoyl)glucosamine N-acyltransferase (EC 2.3.1.191). Genes: lpxD (SAMN02745170_01255, A0A1M6ENJ2)
  a UDP-3-O-[(3R)-3-hydroxyacyl]-alpha-D-glucosamine + a (3R)-hydroxyacyl-[ACP] = a UDP-2-N,3-O-bis[(3R)-3-hydroxyacyl]-alpha-D-glucosamine + holo-[ACP] + H(+) [RHEA:53836]
Member: lipid-A-disaccharide synthase (EC 2.4.1.182). Genes: lpxB (SAMN02745170_01264, A0A1M6EPR7)
  a lipid X + a UDP-2-N,3-O-bis[(3R)-3-hydroxyacyl]-alpha-D-glucosamine = a lipid A disaccharide + UDP + H(+) [RHEA:67828]

Pathway: LPS lipid A biosynthesis (bacterial outer membrane biogenesis) in Propionispora hippei DSM 15287.
